Pathway: Inositol phosphate metabolism - Actinoplanes friuliensis
KEGG pathway afs00562
Organism: Actinoplanes friuliensis (Prokaryotes > Bacteria > Actinomycetota > Actinoplanes)
Derived from the reference map by orthology, which does not show that the pathway is active here.
Class: Metabolism > Carbohydrate metabolism

Reactions:
  1D-myo-Inositol 3-phosphate => myo-Inositol. 1D-myo-Inositol 3-phosphate + H2O <=> myo-Inositol + Orthophosphate (R01187, EC 3.1.3.25). Catalysed by myo-inositol-1(or 4)-monophosphatase: AFR_11375, AFR_35320, AFR_34655, AFR_22900.
  1-Phosphatidyl-D-myo-inositol => Inositol 1-phosphate. 1-Phosphatidyl-D-myo-inositol + H2O <=> Inositol 1-phosphate + 1,2-Diacyl-sn-glycerol (R03332, EC 3.1.4.3). Catalysed by phospholipase C: AFR_15205.
  Inositol 1-phosphate => myo-Inositol. Inositol 1-phosphate + H2O <=> myo-Inositol + Orthophosphate (R01185, EC 3.1.3.25). Catalysed by myo-inositol-1(or 4)-monophosphatase: AFR_11375, AFR_35320, AFR_34655, AFR_22900.
  myo-Inositol <=> 2,4,6/3,5-Pentahydroxycyclohexanone. myo-Inositol + NAD+ <=> 2,4,6/3,5-Pentahydroxycyclohexanone + NADH + H+ (R01183, EC 1.1.1.18). Catalysed by myo-inositol 2-dehydrogenase / D-chiro-inositol 1-dehydrogenase: AFR_03370, AFR_20730, AFR_20745, AFR_17360.
  2,4,6/3,5-Pentahydroxycyclohexanone <=> 3D-3,5/4-Trihydroxycyclohexane-1,2-dione. 2,4,6/3,5-Pentahydroxycyclohexanone <=> 3D-3,5/4-Trihydroxycyclohexane-1,2-dione + H2O (R02782, EC 4.2.1.44). Catalysed by inosose dehydratase: AFR_03365, AFR_20710, AFR_16825.
  3D-3,5/4-Trihydroxycyclohexane-1,2-dione => 5-Deoxy-D-glucuronate. 3D-3,5/4-Trihydroxycyclohexane-1,2-dione + H2O <=> 5-Deoxy-D-glucuronate (R08603, EC 3.7.1.22). Catalysed by 3D-(3,5/4)-trihydroxycyclohexane-1,2-dione acylhydrolase (decyclizing): AFR_20700.
  5-Deoxy-D-glucuronate <=> 2-Deoxy-5-keto-D-gluconic acid (R08503, EC 5.3.1.30). Catalysed by 5-deoxy-glucuronate isomerase: AFR_20695.
  2-Deoxy-5-keto-D-gluconic acid => 2-Deoxy-5-keto-D-gluconic acid 6-phosphate. 2-Deoxy-5-keto-D-gluconic acid + ATP <=> 2-Deoxy-5-keto-D-gluconic acid 6-phosphate + ADP (R05661, EC 2.7.1.92). Catalysed by 5-dehydro-2-deoxygluconokinase: AFR_20685.
  3-Oxopropanoate => Acetyl-CoA. 3-Oxopropanoate + CoA + NAD+ <=> Acetyl-CoA + CO2 + NADH + H+ (R00705, EC 1.2.1.18, 1.2.1.27). Catalysed by malonate-semialdehyde dehydrogenase (acetylating) / methylmalonate-semialdehyde dehydrogenase: AFR_27560, AFR_20705.
  3-Oxopropanoate => Acetyl-CoA. 3-Oxopropanoate + CoA + NADP+ <=> Acetyl-CoA + CO2 + NADPH + H+ (R00706, EC 1.2.1.18). Catalysed by malonate-semialdehyde dehydrogenase (acetylating) / methylmalonate-semialdehyde dehydrogenase: AFR_27560, AFR_20705.
  Glycerone phosphate => D-Glyceraldehyde 3-phosphate. D-Glyceraldehyde 3-phosphate <=> Glycerone phosphate (R01015, EC 5.3.1.1). Catalysed by triosephosphate isomerase (TIM): tpiA (AFR_10575).
  1D-myo-Inositol 3-phosphate => 1-Phosphatidyl-1D-myo-inositol 3-phosphate. 1D-myo-Inositol 3-phosphate + CDP-diacylglycerol <=> 1-Phosphatidyl-1D-myo-inositol 3-phosphate + CMP (R13328, EC 2.7.8.-). Catalysed by phosphatidylinositol phosphate synthase: AFR_31115.
  myo-Inositol 4-phosphate => myo-Inositol. myo-Inositol 4-phosphate + H2O <=> myo-Inositol + Orthophosphate (R01186, EC 3.1.3.25). Catalysed by myo-inositol-1(or 4)-monophosphatase: AFR_11375, AFR_35320, AFR_34655, AFR_22900.
  D-Glucose 6-phosphate <=> 1D-myo-Inositol 3-phosphate (R07324, EC 5.5.1.4). Catalysed by myo-inositol-1-phosphate synthase: AFR_22670, AFR_42875.
  1D-chiro-Inositol <=> 1-Keto-D-chiro-inositol. 1D-chiro-Inositol + NAD+ <=> 1-Keto-D-chiro-inositol + NADH + H+ (R09951, EC 1.1.1.369). Catalysed by myo-inositol 2-dehydrogenase / D-chiro-inositol 1-dehydrogenase: AFR_03370, AFR_20730, AFR_20745, AFR_17360.
